Organism: Miscanthus sinensis
Source: MapMan bin assignment (PLAZA 5.0)

Atypical quiescin sulfhydryl oxidase (1):
Misin16G236400

MapMan bin: Protein modification > cysteine disulfide formation > apoplast
Identifier: 18.12.4
Parent bin: Protein modification > cysteine disulfide formation
Child terms with annotated genes: Protein modification > cysteine disulfide formation > apoplast > atypical quiescin sulfhydryl oxidase (QSOX) (1)
